A KEGG organism pathway
Organism: Alcanivorax sp. ALC70 (Prokaryotes > Bacteria > other Gammaproteobacteria > Alcanivorax)
The steps and any description are KEGG's general ones. This genome's genes are matched to them by orthology.

Reaction sequence 1:
1) GTP => 2,5-Diamino-6-(5-phospho-D-ribosylamino)pyrimidin-4(3H)-one. GTP + 4 H2O <=> Formate + 2,5-Diamino-6-(5-phospho-D-ribosylamino)pyrimidin-4(3H)-one + 2 Orthophosphate (R00425, EC 3.5.4.25). Catalysed by 3,4-dihydroxy 2-butanone 4-phosphate synthase / GTP cyclohydrolase II: ribBA (ASALC70_03097).
2) 2,5-Diamino-6-(5-phospho-D-ribosylamino)pyrimidin-4(3H)-one => 5-Amino-6-(5'-phosphoribosylamino)uracil. 2,5-Diamino-6-(5-phospho-D-ribosylamino)pyrimidin-4(3H)-one + H2O <=> 5-Amino-6-(5'-phosphoribosylamino)uracil + Ammonia (R03459, EC 3.5.4.26). Catalysed by diaminohydroxyphosphoribosylaminopyrimidine deaminase / 5-amino-6-(5-phosphoribosylamino)uracil reductase: ribD (ASALC70_02987).
3) 5-Amino-6-(5'-phosphoribosylamino)uracil => 5-Amino-6-(5'-phospho-D-ribitylamino)uracil. 5-Amino-6-(5'-phospho-D-ribitylamino)uracil + NADP+ <=> 5-Amino-6-(5'-phosphoribosylamino)uracil + NADPH + H+ (R03458, EC 1.1.1.193). Catalysed by diaminohydroxyphosphoribosylaminopyrimidine deaminase / 5-amino-6-(5-phosphoribosylamino)uracil reductase: ribD.
4) 5-Amino-6-(5'-phospho-D-ribitylamino)uracil => 5-Amino-6-(1-D-ribitylamino)uracil. 5-Amino-6-(5'-phospho-D-ribitylamino)uracil + H2O <=> 5-Amino-6-(1-D-ribitylamino)uracil + Orthophosphate (R07280, EC 3.1.3.104). Catalysed by FMN hydrolase / 5-amino-6-(5-phospho-D-ribitylamino)uracil phosphatase: yigB (ASALC70_02838).
5) New starting compound: D-Ribulose 5-phosphate => L-3,4-Dihydroxybutan-2-one 4-phosphate. D-Ribulose 5-phosphate <=> L-3,4-Dihydroxybutan-2-one 4-phosphate + Formate (R07281, EC 4.1.99.12). Catalysed by 3,4-dihydroxy 2-butanone 4-phosphate synthase / GTP cyclohydrolase II: ribBA.
6) 5-Amino-6-(1-D-ribitylamino)uracil + L-3,4-Dihydroxybutan-2-one 4-phosphate => 6,7-Dimethyl-8-(D-ribityl)lumazine. 5-Amino-6-(1-D-ribitylamino)uracil + L-3,4-Dihydroxybutan-2-one 4-phosphate <=> 6,7-Dimethyl-8-(D-ribityl)lumazine + 2 H2O + Orthophosphate (R04457, EC 2.5.1.78). Catalysed by 6,7-dimethyl-8-ribityllumazine synthase: ribH (ASALC70_03098).
7) 6,7-Dimethyl-8-(D-ribityl)lumazine => Riboflavin. 2 6,7-Dimethyl-8-(D-ribityl)lumazine <=> Riboflavin + 5-Amino-6-(1-D-ribitylamino)uracil (R00066, EC 2.5.1.9). Catalysed by riboflavin synthase: ribE (ASALC70_03095).
8) Riboflavin => FMN. ATP + Riboflavin <=> ADP + FMN (R00549, EC 2.7.1.26). Catalysed by riboflavin kinase / FMN adenylyltransferase: ribF (ASALC70_01411).
9) FMN => FAD. ATP + FMN <=> Diphosphate + FAD (R00161, EC 2.7.7.2). Catalysed by riboflavin kinase / FMN adenylyltransferase: ribF.

Further reactions:
* FMN => Riboflavin. FMN + H2O <=> Riboflavin + Orthophosphate (R00548, EC 3.1.3.102). Catalysed by FMN hydrolase / 5-amino-6-(5-phospho-D-ribitylamino)uracil phosphatase: yigB.
* Dimethylallyl phosphate + Reduced FMN => Prenylated FMNH2. Dimethylallyl phosphate + Reduced FMN <=> Prenylated FMNH2 + Orthophosphate (R11225, EC 2.5.1.129). Catalysed by flavin prenyltransferase: ubiX (ASALC70_03323), bsdB (ASALC70_04213).
* Dimethylallyl diphosphate => Dimethylallyl phosphate. Dimethylallyl diphosphate + H2O <=> Dimethylallyl phosphate + Orthophosphate (R12896, EC 3.6.1.-). Catalysed by ADP-ribose diphosphatase: ASALC70_03547, nudF (ASALC70_02890).

This pathway is Riboflavin metabolism - Alcanivorax sp. ALC70.
KEGG pathway alca00740
Class: Metabolism > Metabolism of cofactors and vitamins

Modules complete in this genome:
* Riboflavin biosynthesis, plants and bacteria, GTP => riboflavin/FMN/FAD (M00125)
